Organism: Chenopodium quinoa
Source: MapMan bin assignment (PLAZA 5.0)

Genes assigned to this bin (4):
AUR62003665, AUR62014348, AUR62017975, AUR62019091

MapMan bin: Cytoskeleton organisation > microfilament network > actin-membrane compartment interaction > NET-type actin-membrane nexus protein families > actin-binding protein (NET2)
Identifier: 20.2.5.1.2
Parent bin: Cytoskeleton organisation > microfilament network > actin-membrane compartment interaction > NET-type actin-membrane nexus protein families
